Organism: Brachypodium distachyon
Source: MapMan bin assignment (PLAZA 5.0)

Genes assigned to this bin (1):
- LOC100843019 (small glutamine-rich tetratricopeptide repeat-containing protein)

MapMan bin: Protein translocation > endoplasmic reticulum > GET post-translational insertion system > GET4-GET5 scaffold subcomplex > component SGT2
Identifier: 23.3.2.3.2
Parent bin: Protein translocation > endoplasmic reticulum > GET post-translational insertion system > GET4-GET5 scaffold subcomplex
